EMBL GEMs Zobellia galactanivorans DsiJT: Inorganic Ion Transport and Metabolism
Organism: Zobellia galactanivorans DsiJT
22 reactions and 14 genes.
The model file names no subsystems; reactions are grouped by the subsystem or pathway that their identifiers have in BiGG, VMH, KEGG or MetaCyc, so a group may be only a fragment of its pathway.

1. Arsenate reductase (ASR), EC 1.20.4.1
   Arsenate + 2 Reduced glutathione => Arsenite + Oxidized glutathione + H2O  (cytosol)
   Genes: WP_013995367.1

2. Calcium / sodium antiporter (1:1) (CAt6pp)
   Calcium [cytosol] + Sodium [periplasm] <=> Sodium [cytosol] + Calcium [periplasm]
   Genes: WP_013994132.1

3. Cadmium (+2) transport in via permease (no H+) (CD2tpp)
   Cadmium [periplasm] => Cadmium [cytosol]
   Genes: WP_013993316.1

4. Chloride transport out via proton antiport (2:1) (periplasm) (CLt3_2pp)
   H+ [cytosol] + 2 Chloride [periplasm] => 2 Chloride [cytosol] + H+ [periplasm]
   Genes: WP_013993301.1 or WP_013995213.1

5. Cobalt transport in via permease (no H+) (COBALT2tpp)
   Co2+ [periplasm] => Co2+ [cytosol]
   Genes: WP_013993316.1

6. Copper transport in via permease (no H+) (CU2tpp)
   Cu2+ [periplasm] => Cu2+ [cytosol]
   Genes: WP_013993316.1

7. Iron (II) transport via ABC system (periplasm) (FE2abcpp)
   ATP [cytosol] + H2O [cytosol] + Fe2+ [periplasm] => ADP [cytosol] + Fe2+ [cytosol] + H+ [cytosol] + Phosphate [cytosol]
   Genes: WP_013993325.1 or WP_013994015.1

8. Iron (+2) transport in via permease (no H+) (FE2tpp)
   Fe2+ [periplasm] => Fe2+ [cytosol]
   Genes: WP_013993316.1

9. Magnesium (Mg+2) ABC transporter (ubtake, periplasm) (MG2uabcpp), EC 3.6.3.2
   ATP [cytosol] + H2O [cytosol] + Magnesium [periplasm] => ADP [cytosol] + H+ [cytosol] + Magnesium [cytosol] + Phosphate [cytosol]
   Genes: WP_013993484.1

10. Manganese transport in via permease (no H+) (MN2tpp)
   Mn2+ [periplasm] => Mn2+ [cytosol]
   Genes: WP_013993316.1

11. Nitrious oxide transport (diffusion) (N2Otpp)
   Nitrous oxide [periplasm] <=> Nitrous oxide [cytosol]
   Genes: none (spontaneous)

12. Sodium transport out via proton antiport (cytoplasm to periplasm) (NAt3pp)
   Sodium [cytosol] + H+ [periplasm] => H+ [cytosol] + Sodium [periplasm]
   Genes: WP_013993036.1 or WP_013995043.1

13. Ammonia reversible transport (periplasm) (NH4tpp)
   Ammonium [periplasm] <=> Ammonium [cytosol]
   Genes: none (spontaneous)

14. Nickle (Ni+2) transport out via proton antiport (periplasm) (NI2t3pp)
   Nickel [cytosol] + H+ [periplasm] => H+ [cytosol] + Nickel [periplasm]

15. NO transport (diffusion) (NOtpp)
   Nitric oxide [periplasm] <=> Nitric oxide [cytosol]
   Genes: none (spontaneous)

16. O2 transport via diffusion (periplasm) (O2tpp)
   O2 [periplasm] <=> O2 [cytosol]
   Genes: none (spontaneous)

17. Sulfate transport in via proton symport (periplasm to cytoplasm) (SO4t2pp)
   H+ [periplasm] + Sulfate [periplasm] => H+ [cytosol] + Sulfate [cytosol]

18. Thiosulfate transport via ABC system (periplasm) (TSULabcpp), EC 3.6.3.25
   ATP [cytosol] + H2O [cytosol] + Thiosulfate [periplasm] => ADP [cytosol] + H+ [cytosol] + Phosphate [cytosol] + Thiosulfate [cytosol]

19. Potassium transport in via proton symport (periplasm) (Kt2pp)
   H+ [periplasm] + Potassium [periplasm] => H+ [cytosol] + Potassium [cytosol]
   Genes: WP_013992137.1 or WP_046287721.1

20. Potassium transport out via proton antiport (periplasm) (Kt3pp)
   Potassium [cytosol] + H+ [periplasm] => H+ [cytosol] + Potassium [periplasm]
   Genes: WP_013995043.1 or WP_013995579.1

21. Zinc (Zn+2) ABC transporter, efflux (periplasm) (ZN2abcpp), EC 3.6.3.5
   ATP [cytosol] + H2O [cytosol] + Zinc [cytosol] => ADP [cytosol] + H+ [cytosol] + Phosphate [cytosol] + Zinc [periplasm]
   Genes: WP_046287732.1

22. Zinc transport in via permease (no H+) (ZN2tpp)
   Zinc [periplasm] => Zinc [cytosol]
   Genes: WP_013993316.1